Organism: Streptomyces mutabilis. Proteins placed by automatic annotation (unreviewed entries).

Sub-pathway: 2-amino-4-hydroxy-6-hydroxymethyl-7,8-dihydropteridine diphosphate from 7,8-dihydroneopterin triphosphate
Step 3 of 4: dihydroneopterin aldolase (EC 4.1.2.25). Genes: FM21_01730 (A0A086N188)
  7,8-dihydroneopterin = 6-hydroxymethyl-7,8-dihydropterin + glycolaldehyde [RHEA:10540]
Step 4 of 4: 2-amino-4-hydroxy-6-hydroxymethyldihydropteridine diphosphokinase (EC 2.7.6.3). Genes: FM21_01725 (A0A086N187)
  6-hydroxymethyl-7,8-dihydropterin + ATP = (7,8-dihydropterin-6-yl)methyl diphosphate + AMP + H(+) [RHEA:11412]

Not placed at a step:
Other members. Genes: FM21_24095 (A0A086MY97)

Pathway: tetrahydrofolate biosynthesis (cofactor biosynthesis) in Streptomyces mutabilis.
